Galactose degradation in Physcomitrium patens

Organism: Physcomitrium patens. PlantSEED functional roles with their genes and reactions; genes were assigned by protein similarity to curated Arabidopsis enzymes.

UDP-glucose dehydrogenase (EC 1.1.1.22)
  genes: Phpat.024G065500.1, Phpat.008G084900.1, Phpat.020G007300.1, Phpat.023G064500.1
  H2O + 2 NAD + UDP-glucose <=> 2 NADH + 3 H+ + UDPglucuronate
UDP-glucose 4-epimerase (EC 5.1.3.2)
  genes: Phpat.024G074800.1, Phpat.013G017700.1, Phpat.003G007800.1, Phpat.008G089700.1, Phpat.020G016300.1
  UDP-glucose <=> UDP-galactose
Hexokinase (EC 2.7.1.1)
  genes: Phpat.015G051200.1, Phpat.015G051300.1, Phpat.001G020100.1, Phpat.008G072000.1, Phpat.010G034000.1, Phpat.018G040700.1, Phpat.021G068300.1, Phpat.002G050300.1, Phpat.022G035800.1, Phpat.014G021300.1, Phpat.019G068600.1
  ATP + beta-D-Glucose <=> ADP + H+ + beta-D-Glucose 6-phosphate
  ATP + MANNOSE <=> ADP + H+ + D-mannose-6-phosphate
  ATP + alpha-D-Galactose <=> ADP + H+ + D-Galactose 1-phosphate
  ATP + alpha-D-Glucose <=> ADP + H+ + alpha-D-Glucose 6-phosphate
  ATP + beta-D-Fructose <=> ADP + H+ + beta-D-Fructose 6-phosphate
Aldose 1-epimerase (EC 5.1.3.3)
  genes: Phpat.010G048000.1
  beta D-Galactose <=> alpha-D-Galactose
Galactokinase (EC 2.7.1.6)
  genes: Phpat.009G072300.1, Phpat.019G047300.1
  ATP + alpha-D-Galactose <=> ADP + H+ + D-Galactose 1-phosphate
UTP--glucose-1-phosphate uridylyltransferase (EC 2.7.7.9)
  genes: Phpat.001G001100.1, Phpat.011G002400.1
  UTP + H+ + Glucose-1-phosphate <=> PPi + UDP-glucose
Sucrose synthase (EC 2.4.1.13)
  genes: Phpat.005G072500.1, Phpat.001G136000.1, Phpat.019G020100.1, Phpat.010G044300.1
  UDP-glucose + beta-D-Fructose <=> UDP + H+ + Sucrose

Class: Carbohydrates

MetaCyc pathways covered: D-galactose detoxification; D-galactose degradation I (Leloir pathway)